A KEGG organism pathway
Organism: Alicyclobacillus dauci (Prokaryotes > Bacteria > Bacilli > Alicyclobacillus)
Derived from the reference map by orthology, which does not show that the pathway is active here.

Reaction sequence 1 (genes listed for only part of it)
(1) 5-Phospho-alpha-D-ribose 1-diphosphate <=> 1-(5-Phospho-D-ribosyl)-ATP. 1-(5-Phospho-D-ribosyl)-ATP + Diphosphate <=> ATP + 5-Phospho-alpha-D-ribose 1-diphosphate (R01071, EC 2.4.2.17). Catalysed by ATP phosphoribosyltransferase: hisG (NZD86_16805).
(2) 1-(5-Phospho-D-ribosyl)-ATP => Phosphoribosyl-AMP. 1-(5-Phospho-D-ribosyl)-ATP + H2O <=> Phosphoribosyl-AMP + Diphosphate (R04035, EC 3.6.1.31). Catalysed by phosphoribosyl-AMP cyclohydrolase / phosphoribosyl-ATP pyrophosphohydrolase: hisIE (NZD86_16775).
(3) Phosphoribosyl-AMP => 5-(5-Phospho-D-ribosylaminoformimino)-1-(5-phosphoribosyl)-imidazole-4-carboxamide. Phosphoribosyl-AMP + H2O <=> 5-(5-Phospho-D-ribosylaminoformimino)-1-(5-phosphoribosyl)-imidazole-4-carboxamide (R04037, EC 3.5.4.19). Catalysed by phosphoribosyl-AMP cyclohydrolase / phosphoribosyl-ATP pyrophosphohydrolase: hisIE.
(4) 5-(5-Phospho-D-ribosylaminoformimino)-1-(5-phosphoribosyl)-imidazole-4-carboxamide <=> N-(5'-Phospho-D-1'-ribulosylformimino)-5-amino-1-(5''-phospho-D-ribosyl)-4-imidazolecarboxamide (R04640, EC 5.3.1.16). Catalysed by phosphoribosylformimino-5-aminoimidazole carboxamide ribotide isomerase: hisA (NZD86_16785).
(5) N-(5'-Phospho-D-1'-ribulosylformimino)-5-amino-1-(5''-phospho-D-ribosyl)-4-imidazolecarboxamide => D-erythro-1-(Imidazol-4-yl)glycerol 3-phosphate. N-(5'-Phospho-D-1'-ribulosylformimino)-5-amino-1-(5''-phospho-D-ribosyl)-4-imidazolecarboxamide + L-Glutamine <=> D-erythro-1-(Imidazol-4-yl)glycerol 3-phosphate + 1-(5'-Phosphoribosyl)-5-amino-4-imidazolecarboxamide + L-Glutamate (R04558, EC 4.3.2.10). Catalysed by imidazole glycerol-phosphate synthase subunit HisF: hisF (NZD86_16780); imidazole glycerol-phosphate synthase subunit HisH: hisH (NZD86_16790).
(6) D-erythro-1-(Imidazol-4-yl)glycerol 3-phosphate => 3-(Imidazol-4-yl)-2-oxopropyl phosphate. D-erythro-1-(Imidazol-4-yl)glycerol 3-phosphate <=> 3-(Imidazol-4-yl)-2-oxopropyl phosphate + H2O (R03457, EC 4.2.1.19). Catalysed by imidazoleglycerol-phosphate dehydratase: hisB (NZD86_16795).
(7) 3-(Imidazol-4-yl)-2-oxopropyl phosphate <=> L-Histidinol phosphate. L-Histidinol phosphate + 2-Oxoglutarate <=> 3-(Imidazol-4-yl)-2-oxopropyl phosphate + L-Glutamate (R03243, EC 2.6.1.9). Catalysed by histidinol-phosphate aminotransferase: hisC (NZD86_10765).
(8) L-Histidinol phosphate => L-Histidinol. Reaction R03013. No gene is listed for this step.
(9) L-Histidinol => L-Histidinal. L-Histidinol + NAD+ <=> L-Histidinal + NADH + H+ (R03012, EC 1.1.1.23). Catalysed by histidinol dehydrogenase: hisD (NZD86_16800).
(10) L-Histidinal => L-Histidine. L-Histidinal + H2O + NAD+ <=> L-Histidine + NADH + H+ (R01163, EC 1.1.1.23). Catalysed by histidinol dehydrogenase: hisD.

Further reactions
- Imidazole-4-acetaldehyde => Imidazole-4-acetate. Imidazole-4-acetaldehyde + NAD+ + H2O <=> Imidazole-4-acetate + NADH + H+ (R04065, EC 1.2.1.3). Catalysed by aldehyde dehydrogenase (NAD+): NZD86_05825, NZD86_06205.

Compounds on the reference map, across all species
L-Glutamate; 2-Oxoglutarate; L-Aspartate; 5-Phospho-alpha-D-ribose 1-diphosphate; L-Histidine; Carnosine; Histamine; N-Formimino-L-glutamate; Urocanate; L-Histidinol; N-Formyl-L-aspartate; N-Formyl-L-glutamate; L-Histidinol phosphate; N(pi)-Methyl-L-histidine; beta-Alanyl-N(pi)-methyl-L-histidine; 3-(Imidazol-4-yl)-2-oxopropyl phosphate; L-Histidinal; 1-(5-Phospho-D-ribosyl)-ATP; Phosphoribosyl-AMP; Imidazole-4-acetate; Imidazol-5-yl-pyruvate; N-Formimino-L-aspartate; 4-Imidazolone-5-propanoate; 1-(5-Phosphoribosyl)imidazole-4-acetate; D-erythro-1-(Imidazol-4-yl)glycerol 3-phosphate; 1-(5'-Phosphoribosyl)-5-amino-4-imidazolecarboxamide; 5-(5-Phospho-D-ribosylaminoformimino)-1-(5-phosphoribosyl)-imidazole-4-carboxamide; N-(5'-Phospho-D-1'-ribulosylformimino)-5-amino-1-(5''-phospho-D-ribosyl)-4-imidazolecarboxamide; N-Methylhistamine; Imidazole-4-acetaldehyde; (1-Ribosylimidazole)-4-acetate; 4-Imidazolone-5-acetate; 4-(beta-Acetylaminoethyl)imidazole; Hydantoin-5-propionate; Imidazole lactate; Ergothioneine; Thiourocanic acid; 4-Oxoglutaramate; Hercynine; Methylimidazole acetaldehyde; Methylimidazoleacetic acid; N-Carbamyl-L-glutamate; Isoglutamine; Formylisoglutamine; Dihydrourocanate; S-(Hercyn-2-yl)-L-cysteine S-oxide; gamma-L-Glutamyl-S-(hercyn-2-yl)-L-cysteine S-oxide

The pathway described above: Histidine metabolism - Alicyclobacillus dauci
KEGG pathway adau00340
Class: Metabolism > Amino acid metabolism

Related pathways
- Pentose phosphate pathway; Purine metabolism; Alanine, aspartate and glutamate metabolism
